Pathway: Melanogenesis - Alligator sinensis (Chinese alligator)
KEGG pathway asn04916
Organism: Alligator sinensis (Chinese alligator) (Eukaryotes > Animals > Reptiles > Crocodylia)
The steps and any description are KEGG's general ones. This genome's genes are matched to them by orthology.
Class: Organismal Systems > Endocrine system

[Interactions and regulation (reference wiring, genes placed by orthology)]
POMC activates MC1R.
MC1R activates GNAS.
GNAS activates ADCY1 group (ADCY1, ADCY2, ADCY3, ADCY4, ADCY6, ADCY7, ADCY8, ADCY9, 102387635 [ADCY5], 102370673 [ADCY9]).
WNT2B group (WNT2B, WNT2, WNT3A, WNT3, WNT4, WNT5A, WNT5B, WNT6, WNT8B, WNT8A, WNT9A, WNT9B, WNT10A, WNT11, WNT16, WNT1, 102367890 [WNT4], 102380960 [WNT7], 102383312 [WNT7]) activates FZD2 group (FZD2, FZD3, FZD4, FZD5, FZD6, FZD1, FZD7, FZD10, FZD9) by phosphorylation.
FZD2 group activates GNAO1/102388376 [GNAQ] by phosphorylation.
GNAO1/102388376 [GNAQ] activates DVL3/DVL2/DVL1 by phosphorylation.
DVL3/DVL2/DVL1 inhibits GSK3B.
GSK3B inhibits CTNNB1 by phosphorylation.
CTNNB1 activates TCF7 group (TCF7, TCF7L1, TCF7L2, LEF1).
TCF7 group induces expression of MITF.
ASIP inhibits MC1R.
PRKACA/PRKACB activates the complex of CREBBP/EP300 + CREB1 group (CREB1, CREB3L2, CREB3L3, CREB3L1, CREB3L4) by phosphorylation.
The complex of CREBBP/EP300 + CREB1 group induces expression of MITF.
KITLG activates KIT.
KIT activates HRAS group (HRAS, KRAS, NRAS, 112547860 [KRAS]).
HRAS group activates RAF1.
RAF1 activates MAP2K1/MAP2K2 by phosphorylation.
MAP2K1/MAP2K2 activates MAPK1/102375250 [ERK] by phosphorylation.
MAPK1/102375250 [ERK] activates MITF by phosphorylation.
MITF induces expression of TYR, TYRP1 and DCT.
EDN1 activates EDNRB/102382089 [EDNRB].
EDNRB/102382089 [EDNRB] activates GNAO1 group (GNAO1, GNAI2, GNAI3, GNAI1).
GNAO1 group activates PLCB3 group (PLCB3, PLCB4, PLCB2, PLCB1).
PLCB3 group is linked to CALML6 group (CALML6, CALM2, CALM3, CALM1, CALML4, 102369688 [CALM]) via Calcium cation.
PLCB3 group is linked to PRKCA/PRKCB/PRKCG via Diacylglycerol.
CALML6 group activates CAMK2B group (CAMK2B, CAMK2A, CAMK2G, CAMK2D).
PRKCA/PRKCB/PRKCG acts indirectly on PRKACA/PRKACB.
PRKCB activates TYR by phosphorylation.

[Genes]
WNT2B (102377917): protein Wnt-2b [K00182]
WNT2 (102388685): protein Wnt-2 isoform X1 [K00182]
WNT3A (102368715): protein Wnt-3a [K00312]
WNT3 (102371877): proto-oncogene Wnt-3 [K00312]
102367890: protein Wnt-4-like [K00408]
WNT4 (102376031): protein Wnt-4 [K00408]
WNT5A (102373200): protein Wnt-5a [K00444]
WNT5B (102382716): protein Wnt-5b [K00444]
WNT6 (102377243): LOW QUALITY PROTEIN: protein Wnt-6 [K00445]
TYR (102385049): tyrosinase [K00505; EC 1.14.18.1]
TYRP1 (102367949): 5,6-dihydroxyindole-2-carboxylic acid oxidase [K00506; EC 1.14.18.-]
102380960: protein Wnt-7b [K00572]
102383312: protein Wnt-7a [K00572]
WNT8B (102372347): LOW QUALITY PROTEIN: protein Wnt-8b [K00714]
WNT8A (102378786): protein Wnt-8a [K00714]
WNT9A (102369665): protein Wnt-9a [K01064]
WNT9B (102381043): protein Wnt-9b [K01064]
WNT10A (102377468): protein Wnt-10a [K01357]
WNT11 (102370312): protein Wnt-11 isoform X1 [K01384]
WNT16 (102371518): protein Wnt-16 [K01558]
DCT (102378044): L-dopachrome tautomerase isoform X1 [K01827; EC 5.3.3.12]
CTNNB1 (102386205): catenin beta 1 [K02105]
CALML6 (102369607): calmodulin-like protein 6 isoform X1 [K02183]
102369688: calmodulin-alpha-like [K02183]
CALM2 (102373272): calmodulin-2 [K02183]
CALM3 (102374592): calmodulin-3 [K02183]
CALM1 (102381160): calmodulin-1 [K02183]
CALML4 (102381186): calmodulin-like protein 4 isoform X1 [K02183]
FZD2 (102368618): LOW QUALITY PROTEIN: frizzled-2 [K02235]
FZD3 (102377195): LOW QUALITY PROTEIN: frizzled-3 [K02329]
DVL3 (102368492): segment polarity protein dishevelled homolog DVL-3 isoform X1 [K02353]
DVL2 (102369873): segment polarity protein dishevelled homolog DVL-2 [K02353]
DVL1 (102374968): segment polarity protein dishevelled homolog DVL-1 isoform X1 [K02353]
FZD4 (102388636): frizzled-4 [K02354]
FZD5 (102367885): LOW QUALITY PROTEIN: frizzled-5 [K02375]
FZD6 (102380339): frizzled-6 [K02376]
FZD1 (102371988): LOW QUALITY PROTEIN: frizzled-1 [K02432]
FZD7 (102379576): LOW QUALITY PROTEIN: frizzled-7 [K02432]
TCF7 (102383175): transcription factor 7 isoform X6 [K02620]
PRKCA (102377784): protein kinase C alpha type isoform X1 [K02677; EC 2.7.11.13]
HRAS (102380807): GTPase HRas [K02833]
FZD10 (102371525): frizzled-10 [K02842]
FZD9 (102388030): LOW QUALITY PROTEIN: frizzled-9 [K02842]
GSK3B (102387985): glycogen synthase kinase-3 beta isoform X3 [K03083; EC 2.7.11.26]
WNT1 (102372844): proto-oncogene Wnt-1 [K03209]
EDNRB (102378712): endothelin receptor type B [K04198]
102382089: endothelin receptor type B-like [K04198]
MC1R (102380912): melanocyte-stimulating hormone receptor [K04199]
PRKACA (102369602): cAMP-dependent protein kinase catalytic subunit alpha isoform X1 [K04345; EC 2.7.11.11]
PRKACB (102373080): cAMP-dependent protein kinase catalytic subunit beta isoform X2 [K04345; EC 2.7.11.11]
RAF1 (102374398): RAF proto-oncogene serine/threonine-protein kinase isoform X1 [K04366; EC 2.7.11.1]
MAP2K1 (102373880): dual specificity mitogen-activated protein kinase kinase 1 [K04368; EC 2.7.12.2]
MAP2K2 (102375508): dual specificity mitogen-activated protein kinase kinase 2 [K04369; EC 2.7.12.2]
102375250: glycogen synthase kinase-3 alpha-like [K04371; EC 2.7.11.24]
MAPK1 (102376690): mitogen-activated protein kinase 1 [K04371; EC 2.7.11.24]
TCF7L1 (102382172): transcription factor 7-like 1 [K04490]
TCF7L2 (102373887): transcription factor 7-like 2 isoform X17 [K04491]
LEF1 (102385539): lymphoid enhancer-binding factor 1 [K04492]
CREBBP (102369497): CREB-binding protein [K04498; EC 2.3.1.48]
EP300 (102371912): histone acetyltransferase p300 isoform X1 [K04498; EC 2.3.1.48]
CAMK2B (102369083): calcium/calmodulin-dependent protein kinase type II subunit beta isoform X1 [K04515; EC 2.7.11.17]
CAMK2A (102372048): calcium/calmodulin-dependent protein kinase type II subunit alpha [K04515; EC 2.7.11.17]
CAMK2G (102376749): calcium/calmodulin-dependent protein kinase type II subunit gamma isoform X1 [K04515; EC 2.7.11.17]
CAMK2D (102382581): calcium/calmodulin-dependent protein kinase type II subunit delta isoform X2 [K04515; EC 2.7.11.17]
GNAO1 (102370246): guanine nucleotide-binding protein G(o) subunit alpha [K04534]
GNAI2 (102377099): guanine nucleotide-binding protein G(i) subunit alpha-2 [K04630]
GNAI3 (102379966): guanine nucleotide-binding protein G(k) subunit alpha [K04630]
GNAI1 (102383800): guanine nucleotide-binding protein G(i) subunit alpha-1 [K04630]
GNAS (102384106): guanine nucleotide-binding protein G(s) subunit alpha isoform X1 [K04632]
102388376: guanine nucleotide-binding protein G(q) subunit alpha isoform X1 [K04634]
KIT (102378355): mast/stem cell growth factor receptor Kit isoform X2 [K05091; EC 2.7.10.1]
POMC (102377619): pro-opiomelanocortin [K05228]
KITLG (102375492): KIT ligand [K05461]
PLCB3 (102371353): 1-phosphatidylinositol 4,5-bisphosphate phosphodiesterase beta-3 [K05858; EC 3.1.4.11]
PLCB4 (102379390): 1-phosphatidylinositol 4,5-bisphosphate phosphodiesterase beta-4 isoform X4 [K05858; EC 3.1.4.11]
PLCB2 (102381048): 1-phosphatidylinositol 4,5-bisphosphate phosphodiesterase beta-2 isoform X1 [K05858; EC 3.1.4.11]
PLCB1 (102381939): 1-phosphatidylinositol 4,5-bisphosphate phosphodiesterase beta-1 isoform X1 [K05858; EC 3.1.4.11]
CREB1 (102385124): cyclic AMP-responsive element-binding protein 1 [K05870]
KRAS (102373235): GTPase KRas [K07827]
112547860: GTPase HRas-like [K07827]
NRAS (102382019): GTPase NRas [K07828]
ADCY1 (102372645): adenylate cyclase type 1 [K08041; EC 4.6.1.1]
ADCY2 (102383838): LOW QUALITY PROTEIN: adenylate cyclase type 2 [K08042; EC 4.6.1.1]
ADCY3 (102374249): adenylate cyclase type 3 isoform X2 [K08043; EC 4.6.1.1]
ADCY4 (102385636): LOW QUALITY PROTEIN: adenylate cyclase type 4 [K08044; EC 4.6.1.1]
102387635: adenylate cyclase type 5 [K08045; EC 4.6.1.1]
ADCY6 (102388125): adenylate cyclase type 6 isoform X1 [K08046; EC 4.6.1.1]
ADCY7 (102368976): adenylate cyclase type 7 [K08047; EC 4.6.1.1]
ADCY8 (102369910): adenylate cyclase type 8 [K08048; EC 4.6.1.1]
102370673: adenylate cyclase type 9-like [K08049; EC 4.6.1.1]
ADCY9 (102373860): adenylate cyclase type 9 isoform X3 [K08049; EC 4.6.1.1]
ASIP (102388202): agouti signaling protein [K08725]
CREB3L2 (102371679): cyclic AMP-responsive element-binding protein 3-like protein 2 isoform X3 [K09048]
CREB3L3 (102375258): cyclic AMP-responsive element-binding protein 3-like protein 3 isoform X1 [K09048]
CREB3L1 (102378465): cyclic AMP-responsive element-binding protein 3-like protein 1 [K09048]
CREB3L4 (102380509): cyclic AMP-responsive element-binding protein 3-like protein 4 isoform X1 [K09048]
MITF (102383188): microphthalmia-associated transcription factor isoform X1 [K09455]
EDN1 (102379277): endothelin-1 [K16366]
PRKCB (102368878): protein kinase C beta type [K19662; EC 2.7.11.13]
PRKCG (102371860): protein kinase C gamma type [K19663; EC 2.7.11.13]
